Amino acids and related molecules in Pseudonocardia asaccharolytica DSM 44247 NBRC 16224
Subsystem of EMBL GEMs Pseudonocardia asaccharolytica DSM 44247 NBRC 16224, a genome-scale metabolic model of Pseudonocardia asaccharolytica DSM 44247 NBRC 16224. It holds 3 reactions and 2 genes.
The model file names no subsystems; reactions are grouped by the subsystem or pathway that their identifiers have in BiGG, VMH, KEGG or MetaCyc, so a group may be only a fragment of its pathway.

1. Tryptophanase  L cysteine, EC 4.4.1.1, 4.4.1.28, 4.4.1.8
   L-Cysteine + H2O → H+ + Hydrogen sulfide + Ammonium + Pyruvate  (cytosol)
   Genes: WP_037057685.1

2. Ornithine transaminase, EC 2.6.1.13
   2-Oxoglutarate + L Ornithine → L-Glutamate + L-Glutamate 5-semialdehyde  (cytosol)
   Genes: WP_037057800.1

3. Ornithine transacetylase, EC 2.3.1.35
   N2-Acetyl-L-ornithine + L-Glutamate ⇌ N-Acetyl-L-glutamate + L Ornithine  (cytosol)

Genes: WP_037057800.1, WP_037057685.1